Glycine, serine, alanine, and threonine metabolism in Alcaligenes faecalis ZD02
Subsystem of AGORA2 Alcaligenes faecalis ZD02, a genome-scale metabolic model of Alcaligenes faecalis ZD02, version 2.01. It holds 19 reactions and 28 genes.

1. aspartate kinase, irreversible (ASPKi)
   L-aspartate + ATP -> 4-Phospho-L-aspartate + ADP  (cytosol)
   Genes: Alcaligenes_faecalis_ZD02__.RAST.CDS.1164

2. aspartate-semialdehyde dehydrogenase (ASAD), EC 1.2.1.11
   L-Aspartate 4-semialdehyde + NADP+ + phosphate <-> 4-Phospho-L-aspartate + H+ + NADPH  (cytosol)
   Genes: Alcaligenes_faecalis_ZD02__.RAST.CDS.212

3. Choline sulfate sulfohydrolase (CHOLSH), EC 3.1.6.6
   Choline sulfate + H2O -> Choline + H+ + sulfate  (cytosol)
   Genes: Alcaligenes_faecalis_ZD02__.RAST.CDS.2102

4. choline dehydrogenase (CHOLD), EC 1.1.1.-, 1.1.1.1
   Choline + NAD+ -> betaine aldehyde + H+ + NADH  (cytosol)
   Genes: Alcaligenes_faecalis_ZD02__.RAST.CDS.821

5. betaine-aldehyde dehydrogenase (BETALDHx), EC 1.2.1.8
   betaine aldehyde + H2O + NAD+ -> glycine betaine + 2 H+ + NADH  (cytosol)
   Genes: Alcaligenes_faecalis_ZD02__.RAST.CDS.2308

6. betaine-aldehyde dehydrogenase (BETALDHy), EC 1.2.1.8
   betaine aldehyde + H2O + NADP+ -> glycine betaine + 2 H+ + NADPH  (cytosol)
   Genes: Alcaligenes_faecalis_ZD02__.RAST.CDS.2308

7. glycine cleavage complex (GCCb), EC 2.1.2.10
   S-Aminomethyldihydrolipoylprotein + 5,6,7,8-Tetrahydrofolate -> Dihydrolipolprotein + 5,10-Methylenetetrahydrofolate + Ammonium  (cytosol)
   Genes: Alcaligenes_faecalis_ZD02__.RAST.CDS.1588 and unknown gene

8. glycine-cleavage complex (GCCc), EC 1.8.1.4
   Dihydrolipolprotein + NAD+ -> H+ + Lipoylprotein + NADH  (cytosol)
   Genes: Alcaligenes_faecalis_ZD02__.RAST.CDS.116 or (Alcaligenes_faecalis_ZD02__.RAST.CDS.1588 and unknown genes and Alcaligenes_faecalis_ZD02__.RAST.CDS.1588 and unknown gene)

9. Glycine Hydroxymethyltransferase, Reversible (GHMT2r), EC 2.1.2.1
   L-serine + 5,6,7,8-Tetrahydrofolate <-> Glycine + H2O + 5,10-Methylenetetrahydrofolate  (cytosol)
   Genes: Alcaligenes_faecalis_ZD02__.RAST.CDS.2828 or Alcaligenes_faecalis_ZD02__.RAST.CDS.898 or Alcaligenes_faecalis_ZD02__.RAST.CDS.895

10. homoserine dehydrogenase (NADH) (HSDx), EC 1.1.1.3
   L-homoserine + NAD+ <-> L-Aspartate 4-semialdehyde + H+ + NADH  (cytosol)
   Genes: Alcaligenes_faecalis_ZD02__.RAST.CDS.1022

11. homoserine dehydrogenase (NADPH) (HSDy), EC 1.1.1.3
   L-homoserine + NADP+ <-> L-Aspartate 4-semialdehyde + H+ + NADPH  (cytosol)
   Genes: Alcaligenes_faecalis_ZD02__.RAST.CDS.1022

12. homoserine kinase (HSK), EC 2.7.1.39
   ATP + L-homoserine -> ADP + H+ + O-phosphonato-L-homoserine(2-)  (cytosol)
   Genes: Alcaligenes_faecalis_ZD02__.RAST.CDS.229

13. Threonine Synthase (THRS), EC 4.2.3.1
   H2O + O-phosphonato-L-homoserine(2-) -> phosphate + L-threonine  (cytosol)
   Genes: Alcaligenes_faecalis_ZD02__.RAST.CDS.1021

14. L-Threonine Deaminase (THRD_L), EC 4.3.1.19
   L-threonine -> 2-Oxobutanoate + Ammonium  (cytosol)
   Genes: Alcaligenes_faecalis_ZD02__.RAST.CDS.2185 or Alcaligenes_faecalis_ZD02__.RAST.CDS.2677 or Alcaligenes_faecalis_ZD02__.RAST.CDS.3712

15. 3-Phospho-D-glycerateNAD+ 2-oxidoreductase (PGCDr), EC 1.1.1.95
   3-Phospho-D-glycerate + NAD+ <-> 3-phosphonatooxypyruvate(3-) + H+ + NADH  (cytosol)
   Genes: Alcaligenes_faecalis_ZD02__.RAST.CDS.2431 or Alcaligenes_faecalis_ZD02__.RAST.CDS.594 or Alcaligenes_faecalis_ZD02__.RAST.CDS.3365 or Alcaligenes_faecalis_ZD02__.RAST.CDS.3816 or Alcaligenes_faecalis_ZD02__.RAST.CDS.1485

16. Phosphoserine Transaminase (PSERT), EC 2.6.1.52
   3-phosphonatooxypyruvate(3-) + L-glutamate -> 2-Oxoglutarate + O-Phospho-L-serine  (cytosol)
   Genes: Alcaligenes_faecalis_ZD02__.RAST.CDS.489 or Alcaligenes_faecalis_ZD02__.RAST.CDS.896

17. Phosphoserine Phosphatase (L-Serine) (PSP_L), EC 3.1.3.3
   H2O + O-Phospho-L-serine -> phosphate + L-serine  (cytosol)
   Genes: Alcaligenes_faecalis_ZD02__.RAST.CDS.725 or Alcaligenes_faecalis_ZD02__.RAST.CDS.1303 or Alcaligenes_faecalis_ZD02__.RAST.CDS.3257

18. sarcosine oxidase (SARCOX), EC 1.5.3.1
   H2O + O2 + Sarcosine -> formaldehyde + Glycine + Hydrogen peroxide  (cytosol)
   Genes: unknown gene and Alcaligenes_faecalis_ZD02__.RAST.CDS.3732

19. d_Serine deaminase (SERD_D), EC 4.3.1.18
   D-serine -> Ammonium + Pyruvate  (cytosol)
   Genes: Alcaligenes_faecalis_ZD02__.RAST.CDS.3729